Autophagy - other - Thamnophis sirtalis (common garter snake)
KEGG pathway tsr04136
Organism: Thamnophis sirtalis (common garter snake) (Eukaryotes > Animals > Reptiles > Squamata)
Derived from the reference map by orthology, which does not show that the pathway is active here.
Class: Cellular Processes > Transport and catabolism

Autophagy is a degradative pathway for the removal of cytoplasmic materials in eukaryotic cells, and is characterized by the formation of a double-membrane structure called the autophagosome, either in a housekeeping capacity or during stress and senescence. The process of autophagy could be divided into several stages: induction, vesicle nucleation, elongation and closure, and fusion and digestion. Most essential autophagic machineries are conserved throughout eukaryotes (see map04140 for animals and map04138 for fungi). This map is for other eukaryotes including plants and protists, where autophagy related genes (ATGs) play similar roles in the life cycle. However, autophagy has been relatively less studied in lower eukaryotes.

Interactions and regulation (reference wiring, genes placed by orthology):
RPTOR binds MTOR.
MTOR binds MLST8.
The complex of RPTOR + MTOR + MLST8 inhibits the complex of ATG13 + ATG101 by phosphorylation.
The complex of RPTOR + MTOR + MLST8 activates IGBP1.
IGBP1 activates PPP2CA/PPP2CB.
PPP2CA/PPP2CB inhibits the complex of ATG13 + ATG101 by dephosphorylation.
ATG13 binds ATG101.
PIK3C3/PIK3CD activates 1-Phosphatidyl-D-myo-inositol by phosphorylation.
ATG10 activates ATG12.
ATG5 binds ATG12.
ATG16L1 binds the complex of ATG12 + ATG5.
The complex of ATG16L1 + ATG12 + ATG5 indirectly activates GABARAPL2/GABARAP.
The complex of ATG16L1 + ATG12 + ATG5 activates ATG3.
ATG3 activates GABARAPL2/GABARAP.
ATG4D group (ATG4D, ATG4B, ATG4A, ATG4C) activates GABARAPL2/GABARAP.
ATG4D group inhibits the complex of GABARAPL2/GABARAP + Phosphatidylethanolamine.
ATG7 activates ATG12 and GABARAPL2/GABARAP.

Genes:
ATG10 (106538768): ubiquitin-like-conjugating enzyme ATG10 [K17888]
PPP2CA (106539522): serine/threonine-protein phosphatase 2A catalytic subunit alpha isoform [K04382; EC 3.1.3.16]
ATG4D (106539651): cysteine protease ATG4D [K08342; EC 3.4.22.-]
GABARAPL2 (106539679): gamma-aminobutyric acid receptor-associated protein-like 2 [K08341]
PPP2CB (106539819): serine/threonine-protein phosphatase 2A catalytic subunit beta isoform [K04382; EC 3.1.3.16]
BECN1 (106540293): LOW QUALITY PROTEIN: beclin-1 [K08334]
PIK3R4 (106540295): phosphoinositide 3-kinase regulatory subunit 4 [K08333; EC 2.7.11.1]
ATG2B (106540466): autophagy-related protein 2 homolog B [K17906]
ATG2A (106540552): autophagy-related protein 2 homolog A-like [K17906]
GABARAP (106542412): gamma-aminobutyric acid receptor-associated protein [K08341]
PIK3C3 (106542713): phosphatidylinositol 3-kinase catalytic subunit type 3 [K00914; EC 2.7.1.137]
ATG4B (106544451): cysteine protease ATG4B [K08342; EC 3.4.22.-]
106544792: autophagy-related protein 9B-like [K17907]
ATG12 (106545002): ubiquitin-like protein ATG12 [K08336]
RPTOR (106545772): regulatory associated protein of mTOR [K07204]
ATG3 (106546534): ubiquitin-like-conjugating enzyme ATG3 isoform X1 [K08343]
ATG5 (106546857): autophagy protein 5 [K08339]
ATG9A (106547377): autophagy-related protein 9A [K17907]
MLST8 (106547543): target of rapamycin complex subunit LST8 [K08266]
WIPI1 (106547888): WD repeat domain phosphoinositide-interacting protein 1 [K17908]
MTOR (106548093): serine/threonine-protein kinase mTOR isoform X1 [K07203; EC 2.7.11.1]
ATG7 (106548533): ubiquitin-like modifier-activating enzyme ATG7 [K08337]
WIPI2 (106550794): WD repeat domain phosphoinositide-interacting protein 2-like [K17908]
ATG4A (106552189): cysteine protease ATG4A [K08342; EC 3.4.22.-]
ATG13 (106552220): autophagy-related protein 13 [K08331]
IGBP1 (106554095): immunoglobulin-binding protein 1 isoform X1 [K17606]
PIK3CD (106554370): phosphatidylinositol 3-kinase [K00914; EC 2.7.1.137]
ATG16L1 (106555287): autophagy-related protein 16-1 isoform X1 [K17890]
ATG4C (106556894): cysteine protease ATG4C [K08342; EC 3.4.22.-]
ATG101 (106556938): autophagy-related protein 101 isoform X1 [K19730]

Compounds on the reference map, across all species:
Phosphatidylethanolamine; 1-Phosphatidyl-D-myo-inositol; 1-Phosphatidyl-1D-myo-inositol 3-phosphate
